Organism: Mycolicibacterium insubricum. Proteins placed by automatic annotation (unreviewed entries).

Sub-pathway: CDP-diacylglycerol from sn-glycerol 3-phosphate
Step 3 of 3: phosphatidate cytidylyltransferase (EC 2.7.7.41). Genes: BST26_10635 (A0A1X0DE55)
  a 1,2-diacyl-sn-glycero-3-phosphate + CTP + H(+) = a CDP-1,2-diacyl-sn-glycerol + diphosphate [RHEA:16229]

Pathway: CDP-diacylglycerol biosynthesis (phospholipid metabolism) in Mycolicibacterium insubricum.
